Pathway: O-Antigen nucleotide sugar biosynthesis - Sphaerotilus microaerophilus
KEGG pathway smio00541
Organism: Sphaerotilus microaerophilus (Prokaryotes > Bacteria > Betaproteobacteria > Sphaerotilus)
Projected from a reference pathway through KEGG orthologs, so not all of it need apply to this organism.
Class: Metabolism > Glycan biosynthesis and metabolism

CMP-KDO biosynthesis, ribulose-5P => CMP-KDO (module M00063, complete in this genome)
(1) D-Ribulose 5-phosphate <=> D-Arabinose 5-phosphate. D-Arabinose 5-phosphate <=> D-Ribulose 5-phosphate (R01530, EC 5.3.1.13). Catalysed by arabinose-5-phosphate isomerase: CATMQ487_01640.
(2) D-Arabinose 5-phosphate => 3-Deoxy-D-manno-octulosonate 8-phosphate. 3-Deoxy-D-manno-octulosonate 8-phosphate + Orthophosphate <=> Phosphoenolpyruvate + D-Arabinose 5-phosphate + H2O (R03254, EC 2.5.1.55). Catalysed by 2-dehydro-3-deoxyphosphooctonate aldolase (KDO 8-P synthase): kdsA1 (CATMQ487_41620).
(3) 3-Deoxy-D-manno-octulosonate 8-phosphate => 3-Deoxy-D-manno-octulosonate. 3-Deoxy-D-manno-octulosonate 8-phosphate + H2O <=> 3-Deoxy-D-manno-octulosonate + Orthophosphate (R03350, EC 3.1.3.45). Catalysed by 3-deoxy-D-manno-octulosonate 8-phosphate phosphatase (KDO 8-P phosphatase): CATMQ487_01650.
(4) 3-Deoxy-D-manno-octulosonate => CMP-3-deoxy-D-manno-octulosonate. CTP + 3-Deoxy-D-manno-octulosonate <=> Diphosphate + CMP-3-deoxy-D-manno-octulosonate (R03351, EC 2.7.7.38). Catalysed by 3-deoxy-manno-octulosonate cytidylyltransferase (CMP-KDO synthetase): kdsB (CATMQ487_35000).

dTDP-L-Rha biosynthesis, Glc-1P => dTDP-L-Rha (module M00793, complete in this genome)
(1) D-Glucose 1-phosphate => dTDP-glucose. dTTP + D-Glucose 1-phosphate <=> Diphosphate + dTDP-glucose (R02328, EC 2.7.7.24). Catalysed by glucose-1-phosphate thymidylyltransferase: rmlA (CATMQ487_13040).
(2) dTDP-glucose => dTDP-4-oxo-6-deoxy-D-glucose. dTDP-glucose <=> dTDP-4-oxo-6-deoxy-D-glucose + H2O (R06513, EC 4.2.1.46). Catalysed by dTDP-glucose 4,6-dehydratase: rmlB (CATMQ487_13020).
(3) dTDP-4-oxo-6-deoxy-D-glucose <=> dTDP-4-dehydro-beta-L-rhamnose (R06514, EC 5.1.3.13). Catalysed by dTDP-4-dehydrorhamnose 3,5-epimerase: rfbC (CATMQ487_13050), CATMQ487_38280.
(4) dTDP-4-dehydro-beta-L-rhamnose => dTDP-L-rhamnose. dTDP-L-rhamnose + NADP+ <=> dTDP-4-dehydro-beta-L-rhamnose + NADPH + H+ (R02777, EC 1.1.1.133). Catalysed by dTDP-4-dehydrorhamnose reductase: rfbD (CATMQ487_13030).

UDP-GalNAcA biosynthesis, UDP-GlcNAc => UDP-GalNAcA (module M01036, complete in this genome)
(1) UDP-N-acetyl-alpha-D-glucosamine => UDP-N-acetyl-2-amino-2-deoxy-D-glucuronate. UDP-N-acetyl-alpha-D-glucosamine + 2 NAD+ + H2O <=> UDP-N-acetyl-2-amino-2-deoxy-D-glucuronate + 2 NADH + 2 H+ (R00421, EC 1.1.1.136). Catalysed by UDP-N-acetyl-D-glucosamine/UDP-N-acetyl-D-galactosamine dehydrogenase: capL (CATMQ487_15420).
(2) UDP-N-acetyl-2-amino-2-deoxy-D-glucuronate <=> UDP-N-acetyl-D-galactosaminuronic acid (R08706, EC 5.1.3.45). Catalysed by UDP-N-acetylglucosamine/UDP-N-acetyl-alpha-D-glucosaminouronate 4-epimerase: CATMQ487_15430.
(3) From the substrate of step 1: UDP-N-acetyl-alpha-D-glucosamine <=> UDP-N-acetyl-D-galactosamine (R00418, EC 5.1.3.7). Catalysed by UDP-N-acetylglucosamine/UDP-N-acetyl-alpha-D-glucosaminouronate 4-epimerase: CATMQ487_15430.
(4) UDP-N-acetyl-D-galactosamine => UDP-N-acetyl-D-galactosaminuronic acid. UDP-N-acetyl-D-galactosamine + 2 NAD+ + H2O <=> UDP-N-acetyl-D-galactosaminuronic acid + 2 NADH + 2 H+ (R06894, EC 1.1.1.-). Catalysed by UDP-N-acetyl-D-glucosamine/UDP-N-acetyl-D-galactosamine dehydrogenase: capL.

GDP-L-Fuc biosynthesis, GDP-Man => GDP-L-Fuc (module M01016, complete in this genome)
(1) GDP-mannose => GDP-4-dehydro-6-deoxy-D-mannose. GDP-mannose <=> GDP-4-dehydro-6-deoxy-D-mannose + H2O (R00888, EC 4.2.1.47). Catalysed by GDPmannose 4,6-dehydratase: gmd_1 (CATMQ487_13100), gmd_2 (CATMQ487_19140).
(2) GDP-4-dehydro-6-deoxy-D-mannose => GDP-L-fucose. GDP-L-fucose + NADP+ <=> GDP-4-dehydro-6-deoxy-D-mannose + NADPH + H+ (R05692, EC 1.1.1.271). Catalysed by GDP-L-fucose synthase: fcl_1 (CATMQ487_13070), fcl_2 (CATMQ487_19150).

CDP-Abe biosynthesis, Glc-1P => CDP-Abe (module M01030, partly present)
(1) D-Glucose 1-phosphate <=> CDP-glucose. CTP + D-Glucose 1-phosphate <=> Diphosphate + CDP-glucose (R00956, EC 2.7.7.33). Catalysed by glucose-1-phosphate cytidylyltransferase: CATMQ487_38300.
(2) CDP-glucose => CDP-4-dehydro-6-deoxy-D-glucose. CDP-glucose <=> CDP-4-dehydro-6-deoxy-D-glucose + H2O (R02426, EC 4.2.1.45). Catalysed by CDP-glucose 4,6-dehydratase: CATMQ487_38270.
(3) CDP-4-dehydro-6-deoxy-D-glucose => CDP-4-dehydro-3,6-dideoxy-D-glucose. CDP-4-dehydro-3,6-dideoxy-D-glucose + NAD+ + H2O <=> CDP-4-dehydro-6-deoxy-D-glucose + NADH + H+ (R03391, EC 1.17.1.1). Catalysed by CDP-4-dehydro-6-deoxyglucose reductase, E3: CATMQ487_45350, CATMQ487_47480. Alternatively: CDP-4-dehydro-3,6-dideoxy-D-glucose + NADP+ + H2O <=> CDP-4-dehydro-6-deoxy-D-glucose + NADPH + H+ (R03392, EC 1.17.1.1). Catalysed by CDP-4-dehydro-6-deoxyglucose reductase, E3: CATMQ487_45350, CATMQ487_47480.
(4) CDP-4-dehydro-3,6-dideoxy-D-glucose => CDP-abequose. Reaction R08711. No gene is listed for this step.

UDP-ManNAc3NAcA biosynthesis, UDP-GlcNAc => UDP-ManNAc3NAcA (module M01035, partly present)
(1) UDP-N-acetyl-alpha-D-glucosamine => UDP-N-acetyl-2-amino-2-deoxy-D-glucuronate. Reaction R00421 (capL), as in step 1 of module M01036.
(2) UDP-N-acetyl-2-amino-2-deoxy-D-glucuronate => UDP-2-acetamido-2-deoxy-alpha-D-ribo-hex-3-uluronate. UDP-N-acetyl-2-amino-2-deoxy-D-glucuronate + NAD+ <=> UDP-2-acetamido-2-deoxy-alpha-D-ribo-hex-3-uluronate + NADH + H+ (R10140, EC 1.1.1.335). Catalysed by UDP-N-acetyl-2-amino-2-deoxyglucuronate dehydrogenase: wlbA (CATMQ487_00180).
(3) UDP-2-acetamido-2-deoxy-alpha-D-ribo-hex-3-uluronate => UDP-2-acetamido-3-amino-2,3-dideoxy-alpha-D-glucuronate. UDP-2-acetamido-2-deoxy-alpha-D-ribo-hex-3-uluronate + L-Glutamate <=> UDP-2-acetamido-3-amino-2,3-dideoxy-alpha-D-glucuronate + 2-Oxoglutarate (R10141, EC 2.6.1.98). Catalysed by UDP-2-acetamido-2-deoxy-ribo-hexuluronate aminotransferase: wlbC (CATMQ487_00140).
(4) UDP-2-acetamido-3-amino-2,3-dideoxy-alpha-D-glucuronate => UDP-2,3-diacetamido-2,3-dideoxy-alpha-D-glucuronate. Acetyl-CoA + UDP-2-acetamido-3-amino-2,3-dideoxy-alpha-D-glucuronate <=> CoA + UDP-2,3-diacetamido-2,3-dideoxy-alpha-D-glucuronate (R10100, EC 2.3.1.201). Catalysed by UDP-2-acetamido-3-amino-2,3-dideoxy-glucuronate N-acetyltransferase: wlbB (CATMQ487_00150).
(5) UDP-2,3-diacetamido-2,3-dideoxy-alpha-D-glucuronate => UDP-2,3-diacetamido-2,3-dideoxy-alpha-D-mannuronate. Reaction R09600. No gene is listed for this step.

GDP-DDmanHep biosynthesis, sedoheptulose-7P => GDP-DDmanHep (module M01028, partly present)
(1) Sedoheptulose 7-phosphate <=> D-glycero-alpha-D-manno-Heptose 7-phosphate (R09769, EC 5.3.1.28). Catalysed by D-sedoheptulose 7-phosphate isomerase: CATMQ487_39060.
(2) D-glycero-alpha-D-manno-Heptose 7-phosphate => D-glycero-alpha-D-manno-Heptose 1,7-bisphosphate. Reaction R09770. No gene is listed for this step.
(3) D-glycero-alpha-D-manno-Heptose 1,7-bisphosphate => D-glycero-alpha-D-manno-Heptose 1-phosphate. D-glycero-alpha-D-manno-Heptose 1,7-bisphosphate + H2O <=> D-glycero-alpha-D-manno-Heptose 1-phosphate + Orthophosphate (R09771, EC 3.1.3.83). Catalysed by D-glycero-D-manno-heptose 1,7-bisphosphate phosphatase: CATMQ487_01880.
(4) D-glycero-alpha-D-manno-Heptose 1-phosphate => GDP-D-glycero-alpha-D-manno-heptose. Reaction R09772. No gene is listed for this step.

Further reactions
  UDP-glucose => UDP-glucuronate. UDP-glucose + H2O + 2 NAD+ <=> UDP-glucuronate + 2 NADH + 2 H+ (R00286, EC 1.1.1.22). Catalysed by UDPglucose 6-dehydrogenase: udg (CATMQ487_19950).
  Sedoheptulose 7-phosphate <=> D-glycero-beta-D-manno-Heptose 7-phosphate (R05645, EC 5.3.1.28). Catalysed by D-sedoheptulose 7-phosphate isomerase: CATMQ487_39060.
  D-glycero-beta-D-manno-Heptose 1,7-bisphosphate => D-glycero-beta-D-manno-Heptose 1-phosphate. D-glycero-beta-D-manno-Heptose 1,7-bisphosphate + H2O <=> D-glycero-beta-D-manno-Heptose 1-phosphate + Orthophosphate (R05647, EC 3.1.3.82). Catalysed by D-glycero-D-manno-heptose 1,7-bisphosphate phosphatase: CATMQ487_01880.
  dTDP-4-amino-4,6-dideoxy-D-glucose => dTDP-4-acetamido-4,6-dideoxy-D-glucose. Acetyl-CoA + dTDP-4-amino-4,6-dideoxy-D-glucose <=> CoA + dTDP-4-acetamido-4,6-dideoxy-D-glucose (R10174, EC 2.3.1.209). Catalysed by dTDP-4-amino-4,6-dideoxy-D-glucose acyltransferase: vioB (CATMQ487_13220).
  UDP-N-acetyl-alpha-D-glucosamine <=> UDP-N-acetyl-D-mannosamine (R00420, EC 5.1.3.14). Catalysed by UDP-N-acetylglucosamine 2-epimerase (non-hydrolysing): CATMQ487_43920.
  D-Mannose 1-phosphate <=> GDP-mannose. GTP + D-Mannose 1-phosphate <=> Diphosphate + GDP-mannose (R00885, EC 2.7.7.13). Catalysed by mannose-1-phosphate guanylyltransferase / mannose-6-phosphate isomerase: xanB (CATMQ487_13060).
  D-Glucose 1-phosphate <=> UDP-glucose. UTP + D-Glucose 1-phosphate <=> Diphosphate + UDP-glucose (R00289, EC 2.7.7.9). Catalysed by UTP--glucose-1-phosphate uridylyltransferase: galU (CATMQ487_50160).
  N-Acetyl-alpha-D-glucosamine 1-phosphate => UDP-N-acetyl-alpha-D-glucosamine. UTP + N-Acetyl-alpha-D-glucosamine 1-phosphate <=> Diphosphate + UDP-N-acetyl-alpha-D-glucosamine (R00416, EC 2.7.7.23). Catalysed by bifunctional UDP-N-acetylglucosamine pyrophosphorylase / glucosamine-1-phosphate N-acetyltransferase: glmU (CATMQ487_07630).

Modules complete in this genome
  CMP-KDO biosynthesis, ribulose-5P => CMP-KDO (M00063)
  dTDP-L-Rha biosynthesis, Glc-1P => dTDP-L-Rha (M00793)
  GDP-L-Fuc biosynthesis, GDP-Man => GDP-L-Fuc (M01016)
  UDP-GalNAcA biosynthesis, UDP-GlcNAc => UDP-GalNAcA (M01036)
